Organism: Ictidomys tridecemlineatus
Source: Rat Genome Database Pathway Ontology annotations
Evidence codes: ISO sequence orthology

Genes annotated directly: ISO from PID (26):
- Ebi3 (Epstein-Barr virus induced 3)
- Gata3 (GATA binding protein 3)
- Ifng (interferon gamma)
- Il12a (interleukin 12A)
- Il12b (interleukin 12B)
- Il12rb1 (interleukin 12 receptor subunit beta 1)
- Il12rb2 (interleukin 12 receptor subunit beta 2)
- Il17a (interleukin 17A)
- Il18 (interleukin 18)
- Il1b (interleukin 1 beta)
- Il2 (interleukin 2)
- Il27 (interleukin 27)
- Il27ra (interleukin 27 receptor subunit alpha)
- Il6st (interleukin 6 cytokine family signal transducer)
- Jak1 (Janus kinase 1)
- Jak2 (Janus kinase 2)
- LOC101955981 (interleukin-6)
- Stat1 (signal transducer and activator of transcription 1)
- Stat2 (signal transducer and activator of transcription 2)
- Stat3 (signal transducer and activator of transcription 3)
- Stat4 (signal transducer and activator of transcription 4)
- Stat5a (signal transducer and activator of transcription 5A)
- Tbx21 (T-box transcription factor 21)
- Tgfb1 (transforming growth factor beta 1)
- Tnf (tumor necrosis factor)
- Tyk2 (tyrosine kinase 2)

Pathway: interleukin-27 signaling pathway
Interleukin-27, an interleukin-12 family member, it induces various T cell populations to differentiate and stimulates them to produce interleukin-10.
Identifier: PW:0000916
Synonyms: Il-27 signaling pathway
Parent terms: is a interleukin-12 family mediated signaling pathway
